Alanine and Aspartate Metabolism in Hydrogenibacillus schlegelii MA 48
Subsystem of EMBL GEMs Hydrogenibacillus schlegelii MA 48, a genome-scale metabolic model of Hydrogenibacillus schlegelii MA 48. It holds 6 reactions and 9 genes.
The model file names no subsystems; reactions are grouped by the subsystem or pathway that their identifiers have in BiGG, VMH, KEGG or MetaCyc, so a group may be only a fragment of its pathway.

- L-Alanine <=> D-Alanine in the cytosol. Alanine racemase (EC 5.1.1.1), encoded by WP_082718143.1.
- D-Alanine + FAD + H2O => FADH2 + Ammonium + Pyruvate in the cytosol. D-Amino acid dehydrogenase (EC 1.4.99.1), encoded by WP_066199399.1.
- L-Alanine + Oxaloacetate <=> L-Aspartate + Pyruvate in the cytosol. E L-alanine-alpha-keto acid aminotransferase (EC 2.6.1.12), encoded by WP_066202066.1.
- L-Aspartate + ATP + L-Glutamine + H2O => AMP + L-Asparagine + L-Glutamate + H+ + Diphosphate in the cytosol. Asparagine synthase (glutamine-hydrolysing) (EC 6.3.5.4), encoded by WP_066203268.1 or WP_082718382.1 or WP_082718401.1.
- 2-Oxoglutarate + L-Aspartate <=> L-Glutamate + Oxaloacetate in the cytosol. Aspartate transaminase (EC 2.6.1.1), encoded by WP_066198951.1 or WP_066200769.1.
- L-Aspartate + H2O + O2 => Hydrogen peroxide + Ammonium + Oxaloacetate in the cytosol. L-aspartate oxidase (EC 1.4.3.2), encoded by WP_066197500.1.

Genes: WP_082718143.1, WP_066203268.1, WP_082718382.1, WP_082718401.1, WP_066197500.1, WP_066198951.1, WP_066200769.1, WP_066202066.1, WP_066199399.1